Organism: Rhodococcus oxybenzonivorans. Proteins placed by automatic annotation (unreviewed entries).

Member: glutamate--cysteine ligase (EC 6.3.2.2). Genes: egtA (CBI38_22570, A0A2S2BZK9)
  L-cysteine + L-glutamate + ATP = gamma-L-glutamyl-L-cysteine + ADP + phosphate + H(+) [RHEA:13285]
Member: L-histidine N(alpha)-methyltransferase (EC 2.1.1.44). Genes: egtD (CBI38_22555, A0A2S2BZ59)
  L-histidine + 3 S-adenosyl-L-methionine = hercynine + 3 S-adenosyl-L-homocysteine + 3 H(+) [RHEA:38471]
Member: gamma-glutamyl hercynylcysteine S-oxide synthase (EC 1.14.99.50). Genes: egtB (CBI38_22565, A0A2S2BZ69)
  gamma-L-glutamyl-L-cysteine + hercynine + O2 = gamma-L-glutamyl-hercynylcysteine S-oxide + H2O [RHEA:42672]
Member: gamma-glutamyl hercynylcysteine S-oxide hydrolase (EC 3.5.1.118). Genes: egtC (CBI38_22560, A0A2S2BZ58)
  gamma-L-glutamyl-hercynylcysteine S-oxide + H2O = S-(hercyn-2-yl)-L-cysteine S-oxide + L-glutamate [RHEA:42684]
Member: hercynylcysteine S-oxide lyase (EC 4.4.1.36). Genes: egtE (CBI38_22575, A0A2S2BZB4)
  S-(hercyn-2-yl)-L-cysteine S-oxide + AH2 + H(+) = ergothioneine + pyruvate + A + NH4(+) [RHEA:42688]

Pathway: ergothioneine biosynthesis (amino-acid biosynthesis) in Rhodococcus oxybenzonivorans.
